Organism: Solanum tuberosum
Source: MapMan bin assignment (Mercator4 v7, UniTato)

Genes assigned to this bin (1):
- Soltu.DM.01G051430

MapMan bin: DNA damage response > DNA damage sensing and signalling > ATR pathway > ATR-ATRIP transducer kinase complex > kinase component *(ATR)
Identifier: 13.1.2.2.1
Parent bin: DNA damage response > DNA damage sensing and signalling > ATR pathway > ATR-ATRIP transducer kinase complex
